Alpha-ribazole biosynthesis in Streptomyces mangrovisoli

Class: Nucleoside biosynthesis. Proteins placed by automatic annotation (unreviewed entries).

Sub-pathway: alpha-ribazole from 5,6-dimethylbenzimidazole
Step 1 of 2: nicotinate-nucleotide--dimethylbenzimidazole phosphoribosyltransferase (EC 2.4.2.21). Genes: cobT (WN71_037015, A0A1J4NMT1), cobT (WN71_017170, A0A1J4NWK6)
  5,6-dimethylbenzimidazole + nicotinate beta-D-ribonucleotide = alpha-ribazole 5'-phosphate + nicotinate + H(+) [RHEA:11196]
